S-adenosylmethioninamine biosynthesis in Crotalus horridus

Class: Amine and polyamine biosynthesis. Proteins placed by automatic annotation (unreviewed entries).

Sub-pathway: S-adenosylmethioninamine from S-adenosyl-L-methionine
Step 1 of 1: adenosylmethionine decarboxylase (EC 4.1.1.50). Genes: T1D8V5
  S-adenosyl-L-methionine + H(+) = S-adenosyl 3-(methylsulfanyl)propylamine + CO2 [RHEA:15981]
